# Pyrimidine metabolism - Pseudolactococcus raffinolactis
KEGG pathway lrn00240
Organism: Pseudolactococcus raffinolactis (Prokaryotes > Bacteria > Bacilli > Pseudolactococcus)
Projected from a reference pathway through KEGG orthologs, so not all of it need apply to this organism.
Class: Metabolism > Nucleotide metabolism

Pyrimidine deoxyribonucleotide biosynthesis, UDP => dTTP (module M00938, complete in this genome):
(1) UDP => dUDP. dUDP + Thioredoxin disulfide + H2O <=> Thioredoxin + UDP (R02018, EC 1.17.4.1). Catalysed by ribonucleoside-diphosphate reductase alpha chain: CMV25_10310, CMV25_11125; ribonucleoside-diphosphate reductase beta chain: CMV25_10315, nrdF (CMV25_11110), CMV25_11120.
(2) dUDP <=> dUTP. ATP + dUDP <=> ADP + dUTP (R02331, EC 2.7.4.6). Catalysed by nucleoside-diphosphate kinase: CMV25_00110.
(3) dUTP => dUMP. dUTP + H2O <=> dUMP + Diphosphate (R02100, EC 3.6.1.23). Catalysed by dUTP diphosphatase: CMV25_03355.
(4) dUMP => dTMP. dUMP + 5,10-Methylenetetrahydrofolate <=> Dihydrofolate + dTMP (R02101, EC 2.1.1.45). Catalysed by thymidylate synthase: CMV25_09585.
(5) dTMP => dTDP. ATP + dTMP <=> ADP + dTDP (R02094, EC 2.7.4.9). Catalysed by dTMP kinase: CMV25_02600.
(6) dTDP <=> dTTP. ATP + dTDP <=> ADP + dTTP (R02093, EC 2.7.4.6). Catalysed by nucleoside-diphosphate kinase: CMV25_00110.

Pyrimidine ribonucleotide biosynthesis, UMP => UDP/UTP,CDP/CTP (module M00052, complete in this genome):
(1) UMP <=> UDP. ATP + UMP <=> ADP + UDP (R00158, EC 2.7.4.22). Catalysed by uridylate kinase: CMV25_03250.
(2) UDP <=> UTP. ATP + UDP <=> ADP + UTP (R00156, EC 2.7.4.6). Catalysed by nucleoside-diphosphate kinase: CMV25_00110.
(3) UTP => CTP. ATP + UTP + Ammonia <=> ADP + Orthophosphate + CTP (R00571, EC 6.3.4.2). Catalysed by CTP synthase: CMV25_01955. Alternatively: ATP + UTP + L-Glutamine + H2O <=> ADP + Orthophosphate + CTP + L-Glutamate (R00573, EC 6.3.4.2). Catalysed by CTP synthase: CMV25_01955.
(4) CTP <=> CDP. ATP + CDP <=> ADP + CTP (R00570, EC 2.7.4.6). Catalysed by nucleoside-diphosphate kinase: CMV25_00110.

Deoxyribonucleotide biosynthesis, ADP/GDP/CDP/UDP => dATP/dGTP/dCTP/dUTP (module M00053, complete in this genome):
(1) ADP => dADP. dADP + Thioredoxin disulfide + H2O <=> Thioredoxin + ADP (R02017, EC 1.17.4.1). Catalysed by ribonucleoside-diphosphate reductase alpha chain: CMV25_10310, CMV25_11125; ribonucleoside-diphosphate reductase beta chain: CMV25_10315, nrdF, CMV25_11120.
(2) dADP => dATP. ATP + dADP <=> ADP + dATP (R01137, EC 2.7.4.6). Catalysed by nucleoside-diphosphate kinase: CMV25_00110.
(3) New starting compound: GDP => dGDP. dGDP + Thioredoxin disulfide + H2O <=> GDP + Thioredoxin (R02019, EC 1.17.4.1). Catalysed by ribonucleoside-diphosphate reductase alpha chain: CMV25_10310, CMV25_11125; ribonucleoside-diphosphate reductase beta chain: CMV25_10315, nrdF, CMV25_11120.
(4) dGDP => dGTP. ATP + dGDP <=> ADP + dGTP (R01857, EC 2.7.4.6). Catalysed by nucleoside-diphosphate kinase: CMV25_00110.
(5) New starting compound: CDP => dCDP. dCDP + Thioredoxin disulfide + H2O <=> Thioredoxin + CDP (R02024, EC 1.17.4.1). Catalysed by ribonucleoside-diphosphate reductase alpha chain: CMV25_10310, CMV25_11125; ribonucleoside-diphosphate reductase beta chain: CMV25_10315, nrdF, CMV25_11120.
(6) dCDP <=> dCTP. ATP + dCDP <=> ADP + dCTP (R02326, EC 2.7.4.6). Catalysed by nucleoside-diphosphate kinase: CMV25_00110.
(7) New starting compound: UDP => dUDP. Reaction R02018 (CMV25_10310, CMV25_11125, CMV25_10315, nrdF, CMV25_11120), as in step 1 of module M00938.
(8) dUDP <=> dUTP. Reaction R02331 (CMV25_00110), as in step 2 of module M00938.

De novo pyrimidine biosynthesis, glutamine (+ PRPP) => UMP (module M00051, partly present):
(1) L-Glutamine => Carbamoyl phosphate. 2 ATP + L-Glutamine + HCO3- + H2O <=> 2 ADP + Orthophosphate + L-Glutamate + Carbamoyl phosphate (R00575, EC 6.3.5.5). Catalysed by carbamoyl-phosphate synthase large subunit: CMV25_09280; carbamoyl-phosphate synthase small subunit: CMV25_09275.
(2) Carbamoyl phosphate => N-Carbamoyl-L-aspartate. Carbamoyl phosphate + L-Aspartate <=> Orthophosphate + N-Carbamoyl-L-aspartate (R01397, EC 2.1.3.2). Catalysed by aspartate carbamoyltransferase catalytic subunit: CMV25_09270.
(3) N-Carbamoyl-L-aspartate <=> (S)-Dihydroorotate. (S)-Dihydroorotate + H2O <=> N-Carbamoyl-L-aspartate (R01993, EC 3.5.2.3). Catalysed by dihydroorotase: CMV25_07835, CMV25_09385.
(4) (S)-Dihydroorotate <=> Orotate. (S)-Dihydroorotate + Fumarate <=> Orotate + Succinate (R01867, EC 1.3.98.1). Catalysed by dihydroorotate dehydrogenase (fumarate): CMV25_01670. Alternatively: (S)-Dihydroorotate + NAD+ <=> Orotate + H+ + NADH (R01869, EC 1.3.1.14). Catalysed by dihydroorotate dehydrogenase electron transfer subunit: CMV25_09290; dihydroorotate dehydrogenase (NAD+) catalytic subunit: CMV25_09295.
(5) Orotate + 5-Phospho-alpha-D-ribose 1-diphosphate <=> Orotidine 5'-phosphate. Orotidine 5'-phosphate + Diphosphate <=> Orotate + 5-Phospho-alpha-D-ribose 1-diphosphate (R01870, EC 2.4.2.10). Catalysed by orotate phosphoribosyltransferase: CMV25_09380.
(6) Orotidine 5'-phosphate => UMP. Orotidine 5'-phosphate <=> UMP + CO2 (R00965, EC 4.1.1.23). Catalysed by orotidine-5'-phosphate decarboxylase: CMV25_09300.

Further reactions:
- Uracil => UMP. UMP + Diphosphate <=> Uracil + 5-Phospho-alpha-D-ribose 1-diphosphate (R00966, EC 2.4.2.9). Catalysed by uracil phosphoribosyltransferase: CMV25_07995; pyrimidine operon attenuation protein / uracil phosphoribosyltransferase: CMV25_09260.
- Uridine => UMP. ATP + Uridine <=> ADP + UMP (R00964, EC 2.7.1.48). Catalysed by uridine kinase: CMV25_09180.
- Uridine => UMP. UTP + Uridine <=> UDP + UMP (R00967). Catalysed by uridine kinase: CMV25_09180.
- Uridine => UMP. GTP + Uridine <=> GDP + UMP (R00968, EC 2.7.1.48). Catalysed by uridine kinase: CMV25_09180.
- Uridine => UMP. ITP + Uridine <=> IDP + UMP (R00970). Catalysed by uridine kinase: CMV25_09180.
- Uridine <=> Uracil. Uridine + Orthophosphate <=> Uracil + alpha-D-Ribose 1-phosphate (R01876, EC 2.4.2.2). Catalysed by pyrimidine-nucleoside phosphorylase: deoA (CMV25_00490).
- Uridine => UMP. dGTP + Uridine <=> dGDP + UMP (R01880). Catalysed by uridine kinase: CMV25_09180.
- Uridine => UMP. dTTP + Uridine <=> dTDP + UMP (R02097). Catalysed by uridine kinase: CMV25_09180.
- Uridine => UMP. dCTP + Uridine <=> dCDP + UMP (R02327). Catalysed by uridine kinase: CMV25_09180.
- Uridine => UMP. dUTP + Uridine <=> dUDP + UMP (R02332). Catalysed by uridine kinase: CMV25_09180.
- dUMP => dUDP. ATP + dUMP <=> ADP + dUDP (R02098, EC 2.7.4.9). Catalysed by dTMP kinase: CMV25_02600.
- Deoxyuridine => dUMP. ATP + Deoxyuridine <=> ADP + dUMP (R02099, EC 2.7.1.21). Catalysed by thymidine kinase: CMV25_02080.
- Deoxyuridine <=> Uracil. Deoxyuridine + Orthophosphate <=> Uracil + 2-Deoxy-D-ribose 1-phosphate (R02484, EC 2.4.2.2). Catalysed by pyrimidine-nucleoside phosphorylase: deoA.
- Thymidine => dTMP. ATP + Thymidine <=> ADP + dTMP (R01567, EC 2.7.1.21). Catalysed by thymidine kinase: CMV25_02080.
- Thymidine <=> Thymine + 2-Deoxy-D-ribose 1-phosphate. Thymidine + Orthophosphate <=> Thymine + 2-Deoxy-D-ribose 1-phosphate (R01570, EC 2.4.2.2). Catalysed by pyrimidine-nucleoside phosphorylase: deoA.
- UTP => dUTP. UTP + Formate <=> dUTP + CO2 + H2O (R11635, EC 1.1.98.6). Catalysed by ribonucleoside-triphosphate reductase (formate): CMV25_04575.
- Cytosine <=> Cytidine. Cytidine + Orthophosphate <=> Cytosine + alpha-D-Ribose 1-phosphate (R02296, EC 2.4.2.2). Catalysed by pyrimidine-nucleoside phosphorylase: deoA.
- Cytidine => CMP. ATP + Cytidine <=> ADP + CMP (R00513, EC 2.7.1.48). Catalysed by uridine kinase: CMV25_09180.
- Cytidine => CMP. UTP + Cytidine <=> UDP + CMP (R00516). Catalysed by uridine kinase: CMV25_09180.
- CMP <=> CDP. ATP + CMP <=> ADP + CDP (R00512, EC 2.7.4.25). Catalysed by CMP/dCMP kinase: CMV25_09060.
- dCMP <=> dCDP. ATP + dCMP <=> ADP + dCDP (R01665, EC 2.7.4.25). Catalysed by CMP/dCMP kinase: CMV25_09060.
- 2'-Deoxy-5-hydroxymethylcytidine-5'-diphosphate => 2'-Deoxy-5-hydroxymethylcytidine-5'-triphosphate. 2'-Deoxy-5-hydroxymethylcytidine-5'-diphosphate + ATP <=> 2'-Deoxy-5-hydroxymethylcytidine-5'-triphosphate + ADP (R00139, EC 2.7.4.6). Catalysed by nucleoside-diphosphate kinase: CMV25_00110.
- Deoxycytidine => Deoxyuridine. Deoxycytidine + H2O <=> Deoxyuridine + Ammonia (R02485, EC 3.5.4.5). Catalysed by cytidine deaminase: CMV25_00480.
- Cytidine => CMP. GTP + Cytidine <=> GDP + CMP (R00517, EC 2.7.1.48). Catalysed by uridine kinase: CMV25_09180.
- Cytidine => CMP. dATP + Cytidine <=> dADP + CMP (R01548). Catalysed by uridine kinase: CMV25_09180.
- Cytidine => Uridine. Cytidine + H2O <=> Uridine + Ammonia (R01878, EC 3.5.4.5). Catalysed by cytidine deaminase: CMV25_00480.
- Cytidine => CMP. dGTP + Cytidine <=> dGDP + CMP (R02091). Catalysed by uridine kinase: CMV25_09180.
- Cytidine => CMP. dCTP + Cytidine <=> dCDP + CMP (R02371). Catalysed by uridine kinase: CMV25_09180.
- Cytidine => CMP. dUTP + Cytidine <=> dUDP + CMP (R02372). Catalysed by uridine kinase: CMV25_09180.
- CTP => dCTP. CTP + Formate <=> dCTP + CO2 + H2O (R11636, EC 1.1.98.6). Catalysed by ribonucleoside-triphosphate reductase (formate): CMV25_04575.
- 2',3'-Cyclic UMP => 3'-UMP. 2',3'-Cyclic UMP + H2O <=> 3'-UMP (R03538, EC 3.1.4.16). Catalysed by 2',3'-cyclic-nucleotide 2'-phosphodiesterase / 3'-nucleotidase: CMV25_07245.
- 3'-UMP => Uridine. 3'-UMP + H2O <=> Uridine + Orthophosphate (R01877, EC 3.1.3.6). Catalysed by 2',3'-cyclic-nucleotide 2'-phosphodiesterase / 3'-nucleotidase: CMV25_07245.
- 2',3'-Cyclic CMP => 3'-CMP. 2',3'-Cyclic CMP + H2O <=> 3'-CMP (R03929, EC 3.1.4.16). Catalysed by 2',3'-cyclic-nucleotide 2'-phosphodiesterase / 3'-nucleotidase: CMV25_07245.
- 3'-CMP => Cytidine. 3'-CMP + H2O <=> Cytidine + Orthophosphate (R02370, EC 3.1.3.6). Catalysed by 2',3'-cyclic-nucleotide 2'-phosphodiesterase / 3'-nucleotidase: CMV25_07245.

Modules complete in this genome:
- Pyrimidine ribonucleotide biosynthesis, UMP => UDP/UTP,CDP/CTP (M00052)
- Deoxyribonucleotide biosynthesis, ADP/GDP/CDP/UDP => dATP/dGTP/dCTP/dUTP (M00053)
- Pyrimidine deoxyribonucleotide biosynthesis, UDP => dTTP (M00938)
